A KEGG organism pathway
Organism: Paraprevotella clara (Prokaryotes > Bacteria > Bacteroidota > Paraprevotella)
The steps and any description are KEGG's general ones. This genome's genes are matched to them by orthology.

## Reactions
* L-Alanine <=> D-Alanine (R00401, EC 5.1.1.1). Catalysed by Alr-MurF fusion protein: PC1C4_00100.
* D-Alanine => D-Alanyl-D-alanine. ATP + 2 D-Alanine <=> ADP + Orthophosphate + D-Alanyl-D-alanine (R01150, EC 6.3.2.4). Catalysed by D-alanine-D-alanine ligase: ddl (PC1C4_12410).
* D-Glutamate => UDP-N-acetylmuramoyl-L-alanyl-D-glutamate. ATP + UDP-N-acetylmuramoyl-L-alanine + D-Glutamate <=> ADP + Orthophosphate + UDP-N-acetylmuramoyl-L-alanyl-D-glutamate (R02783, EC 6.3.2.9). Catalysed by UDP-N-acetylmuramoylalanine--D-glutamate ligase: murD (PC1C4_08340).
* L-Glutamate <=> D-Glutamate (R00260, EC 5.1.1.3). Catalysed by glutamate racemase: murI (PC1C4_03630).
* LL-2,6-Diaminoheptanedioate <=> meso-2,6-Diaminoheptanedioate (R02735, EC 5.1.1.7). Catalysed by diaminopimelate epimerase: dapF (PC1C4_13410).
* meso-2,6-Diaminoheptanedioate => L-Lysine. meso-2,6-Diaminoheptanedioate <=> L-Lysine + CO2 (R00451, EC 4.1.1.20). Catalysed by diaminopimelate decarboxylase: lysA (PC1C4_24240).

## Compounds on the reference map, across all species
Pyruvate; L-Glutamate; 2-Oxoglutarate; Oxaloacetate; Glycine; L-Alanine; L-Lysine; L-Aspartate; L-Arginine; L-Glutamine; L-Serine; L-Methionine; L-Ornithine; L-Phenylalanine; Acetaldehyde; L-Cysteine; D-Alanine; Putrescine; L-Histidine; L-Proline; Phenylpyruvate; L-Threonine; D-Glutamate; D-Aspartate; 5-Aminopentanoate; 2,5-Dioxopentanoate; D-Ornithine; N-Acetyl-L-glutamate; LL-2,6-Diaminoheptanedioate; meso-2,6-Diaminoheptanedioate; UDP-N-acetylmuramoyl-L-alanyl-D-glutamate; D-Lysine; D-Serine; D-Proline; D-Arginine; D-Cysteine; D-Glutamine; D-Threonine; D-Methionine; D-Alanyl-D-alanine; 5-Amino-2-oxopentanoic acid; Hydroxyproline; 4-Methylthio-2-oxobutanoic acid; Bacitracin; Cadaverine; D-Lombricine; 5-Oxo-D-proline; D-Phenylalanine; N-Phospho-D-lombricine; 6-Amino-2-oxohexanoate; 2-Amino-4-oxopentanoic acid; cis-4-Hydroxy-D-proline; 1-Pyrroline-2-carboxylate; 5-Guanidino-2-oxopentanoate; 5-D-Glutamyl-D-glutamyl-peptide; (2R,4S)-2,4-Diaminopentanoate; O-D-Alanyl-poly(ribitol phosphate); 1-Pyrroline-4-hydroxy-2-carboxylate; D-Alanyl-alanyl-poly(glycerolphosphate); (2R,5S)-2,5-Diaminohexanoate; N-Acetyl-D-phenylalanine; 2-Amino-5-oxohexanoate; Linatine; 2-Oxo-4-hydroxy-5-aminovalerate; Pyrrole-2-carboxylate; D-Histidine; Staphylopine; (2S)-2-Amino-4-{[(1R)-1-carboxy-2-(1H-imidazol-4-yl)ethyl]amino}butanoate; N-Acetyl-D-glutamate

Name of this pathway: D-Amino acid metabolism - Paraprevotella clara
KEGG pathway pclr00470
Class: Metabolism > Metabolism of other amino acids

## Related pathways
* Glycolysis / Gluconeogenesis; Citrate cycle (TCA cycle); Alanine, aspartate and glutamate metabolism; Glycine, serine and threonine metabolism; Cysteine and methionine metabolism; Lysine biosynthesis; Arginine and proline metabolism; Histidine metabolism; Phenylalanine metabolism; Peptidoglycan biosynthesis; Pyruvate metabolism
